DNA replication in Canis lupus familiaris

Class: Genetic information processing. Proteins placed by automatic annotation (unreviewed entries).

Member: ribonucleoside-diphosphate reductase (EC 1.17.4.1). Genes: RRM1 (A0A8I3RYN5)
  a 2'-deoxyribonucleoside 5'-diphosphate + [thioredoxin]-disulfide + H2O = a ribonucleoside 5'-diphosphate + [thioredoxin]-dithiol [RHEA:23252]
